# Vesicle trafficking > endocytic trafficking > ubiquitylated cargo adaptation > cargo deubiquitination > deubiquitinase recruiting protein (BRO1)

Organism: Fragaria vesca
Source: MapMan bin assignment (PLAZA 5.0)

Genes assigned to this bin (1):
- FvH4_4g26260

Identifier: 22.4.3.2.2
Parent bin: Vesicle trafficking > endocytic trafficking > ubiquitylated cargo adaptation > cargo deubiquitination
